A KEGG organism pathway
Organism: Pseudanabaenococcus habilitatus (Prokaryotes > Bacteria > Cyanobacteriota > Pseudanabaenococcus)
Projected from a reference pathway through KEGG orthologs, so not all of it need apply to this organism.

Reactions
- 3-Amino-2-oxopropyl phosphate => Pyridoxine phosphate. 3-Amino-2-oxopropyl phosphate + 1-Deoxy-D-xylulose 5-phosphate <=> Pyridoxine phosphate + Orthophosphate + 2 H2O (R05838, EC 2.6.99.2). Catalysed by pyridoxine 5-phosphate synthase: Syn7502_00476.
- O-Phospho-4-hydroxy-L-threonine => 4-Hydroxy-L-threonine. O-Phospho-4-hydroxy-L-threonine + H2O <=> 4-Hydroxy-L-threonine + Orthophosphate (R05086, EC 4.2.3.1). Catalysed by threonine synthase: Syn7502_02581, Syn7502_03422.

The pathway described above: Vitamin B6 metabolism - Pseudanabaenococcus habilitatus
KEGG pathway synp00750
Class: Metabolism > Metabolism of cofactors and vitamins
